Protein lipoylation via endogenous pathway in Penicillium polonicum

Class: Protein modification. Proteins placed by automatic annotation (unreviewed entries).

Sub-pathway: protein N(6)-(lipoyl)lysine from octanoyl-[acyl-carrier-protein]
Step 2 of 2: lipoyl synthase (EC 2.8.1.8). Genes: PENPOL_c002G10736 (A0A1V6NYI5)
  [[Fe-S] cluster scaffold protein carrying a second [4Fe-4S](2+) cluster] + N(6)-octanoyl-L-lysyl-[protein] + 2 oxidized [2Fe-2S]-[ferredoxin] + 2 S-adenosyl-L-methionine + 4 H(+) = [[Fe-S] cluster scaffold protein] + N(6)-[(R)-dihydrolipoyl]-L-lysyl-[protein] + 4 Fe(3+) + 2 hydrogen sulfide + 2 5'-deoxyadenosine + 2 L-methionine + 2 reduced [2Fe-2S]-[ferredoxin] [RHEA:16585]
